Arginine biosynthesis in Paenalcaligenes hominis microbial

Genome GCF_002005365.1 (Betaproteobacteria); 9 of 12 orthologous groups present.

- ArgJ, Glutamate N-acetyltransferase (ornithine transacetylase) (COG1364; EC 2.3.1.1;EC 2.3.1.35): PAEH1_RS06705 (WP_077733893.1, 408 aa)
  L-glutamate + acetyl-CoA = N-acetyl-L-glutamate + CoA + H(+); N(2)-acetyl-L-ornithine + L-glutamate = N-acetyl-L-glutamate + L-ornithine
- ArgB, N-acetylglutamate kinase (COG0548; EC 2.7.2.8): PAEH1_RS09960 (WP_077735016.1, 299 aa)
  N-acetyl-L-glutamate + ATP = N-acetyl-L-glutamyl 5-phosphate + ADP
- ArgC, N-acetyl-gamma-glutamylphosphate reductase (COG0002; EC 1.2.1.38): PAEH1_RS06520 (WP_077733860.1, 353 aa)
  N-acetyl-L-glutamate 5-semialdehyde + phosphate + NADP(+) = N-acetyl-L-glutamyl 5-phosphate + NADPH + H(+)
- ArgD, Acetylornithine aminotransferase (COG0160; EC 2.6.1.11): PAEH1_RS04720 (WP_077733603.1, 434 aa)
  N(2)-acetyl-L-ornithine + 2-oxoglutarate = N-acetyl-L-glutamate 5-semialdehyde + L-glutamate
- ArgD, Acetylornithine aminotransferase (COG4992; EC 2.6.1.11;EC 2.6.1.17): PAEH1_RS08325 (WP_077734142.1, 396 aa)
  N(2)-acetyl-L-ornithine + 2-oxoglutarate = N-acetyl-L-glutamate 5-semialdehyde + L-glutamate; N-succinyl-(2S,6S)-2,6-diaminopimelate + 2-oxoglutarate = (S)-2-succinylamino-6-oxoheptanedioate + L-glutamate
- CarA, Carbamoylphosphate synthase small subunit (COG0505; EC 6.3.5.5): PAEH1_RS11710 (WP_077735034.1, 387 aa)
  hydrogencarbonate + L-glutamine + 2 ATP + H2O = carbamoyl phosphate + L-glutamate + 2 ADP + phosphate + 2 H(+)
- CarB, Carbamoylphosphate synthase large subunit (COG0458; EC 6.3.5.5): PAEH1_RS11715 (WP_077734707.1, 1077 aa)
  hydrogencarbonate + L-glutamine + 2 ATP + H2O = carbamoyl phosphate + L-glutamate + 2 ADP + phosphate + 2 H(+)
- ArgG, Argininosuccinate synthase (COG0137; EC 6.3.4.5): PAEH1_RS03330 (WP_077733387.1, 445 aa)
  L-citrulline + L-aspartate + ATP = 2-(N(omega)-L-arginino)succinate + AMP + diphosphate + H(+)
- ArgH, Argininosuccinate lyase (COG0165; EC 4.3.2.1): PAEH1_RS02295 (WP_077733215.1, 468 aa)
  2-(N(omega)-L-arginino)succinate = fumarate + L-arginine
Not found in this genome: ArgA (COG1246), ArgE (COG0624), ArgF (COG0078)
